# RNA processing > RNA modification > rRNA/tRNA methylation > TRM1 tRNA guanosine-methyltransferase

Organism: Ostreococcus lucimarinus
Source: MapMan bin assignment (Mercator4 X4, Ensembl Plants 39)

Genes assigned to this bin (1):
- OSTLU_16869 (predicted protein)

Identifier: 16.7.7.14
Parent bin: RNA processing > RNA modification > rRNA/tRNA methylation
